Organism: Oropetium thomaeum
Source: MapMan bin assignment (PLAZA 5.0)

Genes assigned to this bin (2):
- Ot_Chr9_gn39311
- Ot_Chr9_gn39310

MapMan bin: Solute transport > carrier-mediated transport > MPC pyruvate carrier complex > component MPC1
Identifier: 24.2.22.1
Parent bin: Solute transport > carrier-mediated transport > MPC pyruvate carrier complex
